A KEGG organism pathway
Organism: Bacteroides cellulosilyticus (Prokaryotes > Bacteria > Bacteroidota > Bacteroides)
Derived from the reference map by orthology, which does not show that the pathway is active here.

[Reaction sequence 1]
1) IMP => Xanthosine 5'-phosphate. IMP + NAD+ + H2O <=> Xanthosine 5'-phosphate + NADH + H+ (R01130, EC 1.1.1.205). Catalysed by IMP dehydrogenase: guaB (BcellWH2_01895).
2) Xanthosine 5'-phosphate => GMP. ATP + Xanthosine 5'-phosphate + Ammonia <=> AMP + Diphosphate + GMP (R01230, EC 6.3.5.2). Catalysed by GMP synthase (glutamine-hydrolysing): guaA_1 (BcellWH2_03882), guaA_2 (BcellWH2_04209). Alternatively: ATP + Xanthosine 5'-phosphate + L-Glutamine + H2O <=> AMP + Diphosphate + GMP + L-Glutamate (R01231, EC 6.3.5.2). Catalysed by GMP synthase (glutamine-hydrolysing): guaA_1, guaA_2.
3) GMP <=> GDP. ATP + GMP <=> ADP + GDP (R00332, EC 2.7.4.8). Catalysed by guanylate kinase: gmk (BcellWH2_01392).
4) GDP <=> GTP. ATP + GDP <=> ADP + GTP (R00330, EC 2.7.4.6). Catalysed by nucleoside-diphosphate kinase: ndk (BcellWH2_04463).

[Reaction sequence 2]
1) IMP => N6-(1,2-Dicarboxyethyl)-AMP. GTP + IMP + L-Aspartate <=> GDP + Orthophosphate + N6-(1,2-Dicarboxyethyl)-AMP (R01135, EC 6.3.4.4). Catalysed by adenylosuccinate synthase: purA (BcellWH2_01457).
2) N6-(1,2-Dicarboxyethyl)-AMP => AMP. N6-(1,2-Dicarboxyethyl)-AMP <=> Fumarate + AMP (R01083, EC 4.3.2.2). Catalysed by adenylosuccinate lyase: purB (BcellWH2_01878).
3) AMP <=> ADP. ATP + AMP <=> 2 ADP (R00127, EC 2.7.4.3). Catalysed by adenylate kinase: adk (BcellWH2_04141).
4) ADP <=> ATP. ATP + NDP <=> ADP + Nucleoside triphosphate (R00331, EC 2.7.4.6). Catalysed by nucleoside-diphosphate kinase: ndk.

[Reaction sequence 3]
1) ADP => dADP. dADP + Thioredoxin disulfide + H2O <=> Thioredoxin + ADP (R02017, EC 1.17.4.1). Catalysed by ribonucleoside-diphosphate reductase alpha chain: nrdA (BcellWH2_00717), nrdZ (BcellWH2_01612); ribonucleoside-diphosphate reductase beta chain: nrdB (BcellWH2_00718).
2) dADP <=> dATP. ATP + dADP <=> ADP + dATP (R01137, EC 2.7.4.6). Catalysed by nucleoside-diphosphate kinase: ndk.
3) New starting compound: GDP => dGDP. dGDP + Thioredoxin disulfide + H2O <=> GDP + Thioredoxin (R02019, EC 1.17.4.1). Catalysed by ribonucleoside-diphosphate reductase alpha chain: nrdA, nrdZ; ribonucleoside-diphosphate reductase beta chain: nrdB.
4) dGDP <=> dGTP. ATP + dGDP <=> ADP + dGTP (R01857, EC 2.7.4.6). Catalysed by nucleoside-diphosphate kinase: ndk.
5) New starting compound: CDP => dCDP. dCDP + Thioredoxin disulfide + H2O <=> Thioredoxin + CDP (R02024, EC 1.17.4.1). Catalysed by ribonucleoside-diphosphate reductase alpha chain: nrdA, nrdZ; ribonucleoside-diphosphate reductase beta chain: nrdB.
6) dCDP => dCTP. ATP + dCDP <=> ADP + dCTP (R02326, EC 2.7.4.6). Catalysed by nucleoside-diphosphate kinase: ndk.
7) New starting compound: UDP => dUDP. dUDP + Thioredoxin disulfide + H2O <=> Thioredoxin + UDP (R02018, EC 1.17.4.1). Catalysed by ribonucleoside-diphosphate reductase alpha chain: nrdA, nrdZ; ribonucleoside-diphosphate reductase beta chain: nrdB.
8) dUDP => dUTP. ATP + dUDP <=> ADP + dUTP (R02331, EC 2.7.4.6). Catalysed by nucleoside-diphosphate kinase: ndk.

[Reaction sequence 4 (genes listed for only part of it)]
1) 5-Phospho-alpha-D-ribose 1-diphosphate + L-Glutamine => 5-Phosphoribosylamine. 5-Phosphoribosylamine + Diphosphate + L-Glutamate <=> L-Glutamine + 5-Phospho-alpha-D-ribose 1-diphosphate + H2O (R01072, EC 2.4.2.14). Catalysed by amidophosphoribosyltransferase: purF_1 (BcellWH2_04384), purF_2 (BcellWH2_05273).
2) 5-Phosphoribosylamine => 5'-Phosphoribosylglycinamide. ATP + 5-Phosphoribosylamine + Glycine <=> ADP + Orthophosphate + 5'-Phosphoribosylglycinamide (R04144, EC 6.3.4.13). Catalysed by phosphoribosylamine---glycine ligase: purD (BcellWH2_02944).
3) 5'-Phosphoribosylglycinamide => 5'-Phosphoribosyl-N-formylglycinamide. 10-Formyltetrahydrofolate + 5'-Phosphoribosylglycinamide <=> Tetrahydrofolate + 5'-Phosphoribosyl-N-formylglycinamide (R04325, EC 2.1.2.2). Catalysed by phosphoribosylglycinamide formyltransferase 1: purN (BcellWH2_02475). Alternatively: Formate + ATP + 5'-Phosphoribosylglycinamide <=> ADP + Orthophosphate + 5'-Phosphoribosyl-N-formylglycinamide (R06974, EC 6.3.1.21). Catalysed by phosphoribosylglycinamide formyltransferase 2: purT (BcellWH2_00095).
4) 5'-Phosphoribosyl-N-formylglycinamide => 2-(Formamido)-N1-(5'-phosphoribosyl)acetamidine. ATP + 5'-Phosphoribosyl-N-formylglycinamide + L-Glutamine + H2O <=> ADP + Orthophosphate + 2-(Formamido)-N1-(5'-phosphoribosyl)acetamidine + L-Glutamate (R04463, EC 6.3.5.3). Catalysed by phosphoribosylformylglycinamidine synthase: purL (BcellWH2_01314).
5) 2-(Formamido)-N1-(5'-phosphoribosyl)acetamidine => Aminoimidazole ribotide. ATP + 2-(Formamido)-N1-(5'-phosphoribosyl)acetamidine <=> ADP + Orthophosphate + Aminoimidazole ribotide (R04208, EC 6.3.3.1). Catalysed by phosphoribosylformylglycinamidine cyclo-ligase: purM (BcellWH2_04122).
6) Aminoimidazole ribotide => 5-Carboxyamino-1-(5-phospho-D-ribosyl)imidazole. Reaction R07404. No gene is listed for this step.
7) 5-Carboxyamino-1-(5-phospho-D-ribosyl)imidazole <=> 1-(5-Phospho-D-ribosyl)-5-amino-4-imidazolecarboxylate (R07405, EC 5.4.99.18). Catalysed by 5-(carboxyamino)imidazole ribonucleotide mutase: purE (BcellWH2_03245).
8) 1-(5-Phospho-D-ribosyl)-5-amino-4-imidazolecarboxylate <=> 1-(5'-Phosphoribosyl)-5-amino-4-(N-succinocarboxamide)-imidazole. ATP + 1-(5-Phospho-D-ribosyl)-5-amino-4-imidazolecarboxylate + L-Aspartate <=> ADP + Orthophosphate + 1-(5'-Phosphoribosyl)-5-amino-4-(N-succinocarboxamide)-imidazole (R04591, EC 6.3.2.6). Catalysed by phosphoribosylaminoimidazole-succinocarboxamide synthase: purC (BcellWH2_04132).
9) 1-(5'-Phosphoribosyl)-5-amino-4-(N-succinocarboxamide)-imidazole <=> 1-(5'-Phosphoribosyl)-5-amino-4-imidazolecarboxamide. 1-(5'-Phosphoribosyl)-5-amino-4-(N-succinocarboxamide)-imidazole <=> Fumarate + 1-(5'-Phosphoribosyl)-5-amino-4-imidazolecarboxamide (R04559, EC 4.3.2.2). Catalysed by adenylosuccinate lyase: purB.
10) 1-(5'-Phosphoribosyl)-5-amino-4-imidazolecarboxamide => 1-(5'-Phosphoribosyl)-5-formamido-4-imidazolecarboxamide. 10-Formyltetrahydrofolate + 1-(5'-Phosphoribosyl)-5-amino-4-imidazolecarboxamide <=> Tetrahydrofolate + 1-(5'-Phosphoribosyl)-5-formamido-4-imidazolecarboxamide (R04560, EC 2.1.2.3). Catalysed by phosphoribosylaminoimidazolecarboxamide formyltransferase / IMP cyclohydrolase: purH_1 (BcellWH2_03568), purH_2 (BcellWH2_03940).
11) 1-(5'-Phosphoribosyl)-5-formamido-4-imidazolecarboxamide <=> IMP. IMP + H2O <=> 1-(5'-Phosphoribosyl)-5-formamido-4-imidazolecarboxamide (R01127, EC 3.5.4.10). Catalysed by phosphoribosylaminoimidazolecarboxamide formyltransferase / IMP cyclohydrolase: purH_1, purH_2.

[Reaction sequence 5 (genes listed for only part of it)]
1) AMP => IMP. Reaction R00181. No gene is listed for this step.
2) IMP => Inosine. IMP + H2O <=> Inosine + Orthophosphate (R01126, EC 3.1.3.5). Catalysed by 5'-nucleotidase: yfkN_2 (BcellWH2_02041); 5'/3'-nucleotidase: surE (BcellWH2_03932).
3) From the substrate of step 1: AMP => Adenosine. AMP + H2O <=> Adenosine + Orthophosphate (R00183, EC 3.1.3.5). Catalysed by 5'-nucleotidase: yfkN_2; 5'/3'-nucleotidase: surE.
4) Adenosine => Inosine. Adenosine + H2O <=> Inosine + Ammonia (R01560, EC 3.5.4.4). Catalysed by purine-nucleoside/S-methyl-5'-thioadenosine phosphorylase / adenosine deaminase: BcellWH2_04137.
5) Inosine <=> Hypoxanthine. Inosine + Orthophosphate <=> Hypoxanthine + alpha-D-Ribose 1-phosphate (R01863, EC 2.4.2.1). Catalysed by purine-nucleoside phosphorylase: punA (BcellWH2_01482); purine-nucleoside/S-methyl-5'-thioadenosine phosphorylase / adenosine deaminase: BcellWH2_04137.
6) Hypoxanthine => Xanthine. Reaction R01768 or R01769. No gene is listed for this step.
7) Xanthine => Urate. Reaction R02103 or R02107. No gene is listed for this step.

[Reaction sequence 6 (genes listed for only part of it)]
1) GMP => Guanosine. GMP + H2O <=> Guanosine + Orthophosphate (R01227, EC 3.1.3.5). Catalysed by 5'-nucleotidase: yfkN_2; 5'/3'-nucleotidase: surE.
2) Guanosine <=> Guanine. Guanosine + Orthophosphate <=> Guanine + alpha-D-Ribose 1-phosphate (R02147, EC 2.4.2.1). Catalysed by purine-nucleoside phosphorylase: punA; purine-nucleoside/S-methyl-5'-thioadenosine phosphorylase / adenosine deaminase: BcellWH2_04137.
3) Guanine => Xanthine. Guanine + H2O <=> Xanthine + Ammonia (R01676, EC 3.5.4.3). Catalysed by guanine deaminase: guaD (BcellWH2_00967).
4) Xanthine => Urate. Reaction R02103 or R02107. No gene is listed for this step.

[Further reactions]
- D-Ribose 5-phosphate => 5-Phospho-alpha-D-ribose 1-diphosphate. ATP + D-Ribose 5-phosphate <=> AMP + 5-Phospho-alpha-D-ribose 1-diphosphate (R01049, EC 2.7.6.1). Catalysed by ribose-phosphate pyrophosphokinase: prs (BcellWH2_00049).
- 1-(5'-Phosphoribosyl)-5-amino-4-imidazolecarboxamide <=> 5-Amino-4-imidazolecarboxyamide. 1-(5'-Phosphoribosyl)-5-amino-4-imidazolecarboxamide + Diphosphate <=> 5-Amino-4-imidazolecarboxyamide + 5-Phospho-alpha-D-ribose 1-diphosphate (R04378, EC 2.4.2.7). Catalysed by adenine phosphoribosyltransferase: apt (BcellWH2_02675).
- AMP => Adenine. AMP + H2O <=> Adenine + D-Ribose 5-phosphate (R00182, EC 3.2.2.4). Catalysed by AMP nucleosidase: amn (BcellWH2_05369).
- Hypoxanthine => IMP. IMP + Diphosphate <=> Hypoxanthine + 5-Phospho-alpha-D-ribose 1-diphosphate (R01132, EC 2.4.2.8). Catalysed by hypoxanthine phosphoribosyltransferase: hpt (BcellWH2_04142).
- Adenine <=> Deoxyadenosine. Deoxyadenosine + Orthophosphate <=> Adenine + 2-Deoxy-D-ribose 1-phosphate (R02557, EC 2.4.2.1). Catalysed by purine-nucleoside phosphorylase: punA.
- dAMP <=> dADP. ATP + dAMP <=> ADP + dADP (R01547, EC 2.7.4.3). Catalysed by adenylate kinase: adk.
- dAMP <=> Deoxyadenosine. dAMP + H2O <=> Deoxyadenosine + Orthophosphate (R02088, EC 3.1.3.5). Catalysed by 5'-nucleotidase: yfkN_2; 5'/3'-nucleotidase: surE.
- Deoxyinosine <=> Hypoxanthine. Deoxyinosine + Orthophosphate <=> Hypoxanthine + 2-Deoxy-D-ribose 1-phosphate (R02748, EC 2.4.2.1). Catalysed by purine-nucleoside phosphorylase: punA.
- AMP <=> Adenine. AMP + Diphosphate <=> Adenine + 5-Phospho-alpha-D-ribose 1-diphosphate (R00190, EC 2.4.2.7). Catalysed by adenine phosphoribosyltransferase: apt.
- Adenosine <=> Adenine. Adenosine + Orthophosphate <=> Adenine + alpha-D-Ribose 1-phosphate (R01561, EC 2.4.2.1). Catalysed by purine-nucleoside phosphorylase: punA; purine-nucleoside/S-methyl-5'-thioadenosine phosphorylase / adenosine deaminase: BcellWH2_04137.
- Xanthine => Xanthosine 5'-phosphate. Xanthosine 5'-phosphate + Diphosphate <=> Xanthine + 5-Phospho-alpha-D-ribose 1-diphosphate (R02142, EC 2.4.2.22, 2.4.2.8). Catalysed by hypoxanthine phosphoribosyltransferase: hpt; xanthine phosphoribosyltransferase: xpt (BcellWH2_00511).
- Xanthosine 5'-phosphate => Xanthosine. Xanthosine 5'-phosphate + H2O <=> Xanthosine + Orthophosphate (R02719, EC 3.1.3.5). Catalysed by 5'-nucleotidase: yfkN_2; 5'/3'-nucleotidase: surE.
- Xanthosine <=> Xanthine. Xanthosine + Orthophosphate <=> Xanthine + alpha-D-Ribose 1-phosphate (R02297, EC 2.4.2.1). Catalysed by purine-nucleoside phosphorylase: punA.
- ADP => P1,P4-Bis(5'-adenosyl)tetraphosphate. ADP + ATP <=> Orthophosphate + P1,P4-Bis(5'-adenosyl)tetraphosphate (R00126, EC 2.7.7.53). Catalysed by ATP adenylyltransferase: BcellWH2_04628.
- ATP => dATP. ATP + Formate <=> dATP + CO2 + H2O (R11634, EC 1.1.98.6). Catalysed by ribonucleoside-triphosphate reductase (formate): BcellWH2_04943, nrdD (BcellWH2_05205).
- Guanine => GMP. GMP + Diphosphate <=> Guanine + 5-Phospho-alpha-D-ribose 1-diphosphate (R01229, EC 2.4.2.22, 2.4.2.8). Catalysed by hypoxanthine phosphoribosyltransferase: hpt; xanthine phosphoribosyltransferase: xpt.
- dGTP => dGMP. dGTP + H2O <=> dGMP + Diphosphate (R01855, EC 3.6.1.-). Catalysed by XTP/dITP diphosphohydrolase: BcellWH2_02799.
- dGMP <=> Deoxyguanosine. dGMP + H2O <=> Deoxyguanosine + Orthophosphate (R01968, EC 3.1.3.5). Catalysed by 5'-nucleotidase: yfkN_2; 5'/3'-nucleotidase: surE.
- dGMP <=> dGDP. ATP + dGMP <=> ADP + dGDP (R02090, EC 2.7.4.8). Catalysed by guanylate kinase: gmk.
- N6-Succino-2-amino-2'-deoxyadenylate => dZMP. N6-Succino-2-amino-2'-deoxyadenylate <=> dZMP + Fumarate (R12851, EC 4.3.2.2). Catalysed by adenylosuccinate lyase: purB.
- dZMP => dZDP. dZMP + ATP <=> dZDP + ADP (R12852, EC 2.7.4.8). Catalysed by guanylate kinase: gmk.
- dZDP => dZTP. dZDP + ATP <=> dZTP + ADP (R12853, EC 2.7.4.6). Catalysed by nucleoside-diphosphate kinase: ndk.
- Deoxyguanosine <=> Guanine. Deoxyguanosine + Orthophosphate <=> Guanine + 2-Deoxy-D-ribose 1-phosphate (R01969, EC 2.4.2.1). Catalysed by purine-nucleoside phosphorylase: punA.
- dGTP => Deoxyguanosine. dGTP + H2O <=> Deoxyguanosine + Triphosphate (R01856, EC 3.1.5.1). Catalysed by dGTPase: dgt (BcellWH2_02335).
- GTP => Guanosine 3'-diphosphate 5'-triphosphate. ATP + GTP <=> AMP + Guanosine 3'-diphosphate 5'-triphosphate (R00429, EC 2.7.6.5). Catalysed by GTP diphosphokinase / guanosine-3',5'-bis(diphosphate) 3'-diphosphatase: spoT_1 (BcellWH2_00284), relA_1 (BcellWH2_00312), spoT_2 (BcellWH2_03922).
- Guanosine 3'-diphosphate 5'-triphosphate <=> Guanosine 3',5'-bis(diphosphate). Guanosine 3'-diphosphate 5'-triphosphate + H2O <=> Guanosine 3',5'-bis(diphosphate) + Orthophosphate (R03409, EC 3.6.1.11, 3.6.1.40). Catalysed by exopolyphosphatase / guanosine-5'-triphosphate,3'-diphosphate pyrophosphatase: gppA (BcellWH2_05331).
- Guanosine 3',5'-bis(diphosphate) <=> GDP. Guanosine 3',5'-bis(diphosphate) + H2O <=> GDP + Diphosphate (R00336, EC 3.1.7.2). Catalysed by GTP diphosphokinase / guanosine-3',5'-bis(diphosphate) 3'-diphosphatase: spoT_1, relA_1, spoT_2.
- GTP => dGTP. GTP + Formate <=> dGTP + CO2 + H2O (R11633, EC 1.1.98.6). Catalysed by ribonucleoside-triphosphate reductase (formate): BcellWH2_04943, nrdD.
- IDP <=> ITP. ATP + IDP <=> ADP + ITP (R00722, EC 2.7.4.6). Catalysed by nucleoside-diphosphate kinase: ndk.
- ITP => IMP. ITP + H2O <=> IMP + Diphosphate (R00720, EC 3.6.1.66). Catalysed by XTP/dITP diphosphohydrolase: BcellWH2_02799.
- alpha-D-Ribose 1-phosphate <=> D-Ribose 5-phosphate (R01057, EC 5.4.2.2). Catalysed by phosphoglucomutase: pgcA (BcellWH2_05137).
- XTP => Xanthosine 5'-phosphate. XTP + H2O <=> Xanthosine 5'-phosphate + Diphosphate (R02720, EC 3.6.1.66). Catalysed by XTP/dITP diphosphohydrolase: BcellWH2_02799.
- dIDP <=> dITP. ATP + dIDP <=> ADP + dITP (R03530, EC 2.7.4.6). Catalysed by nucleoside-diphosphate kinase: ndk.
- dITP => 2'-Deoxyinosine 5'-phosphate. dITP + H2O <=> 2'-Deoxyinosine 5'-phosphate + Diphosphate (R03531, EC 3.6.1.66). Catalysed by XTP/dITP diphosphohydrolase: BcellWH2_02799.
- 2',3'-Cyclic AMP => 3'-AMP. 2',3'-Cyclic AMP + H2O <=> 3'-AMP (R03537, EC 3.1.4.16). Catalysed by 2',3'-cyclic-nucleotide 2'-phosphodiesterase / 3'-nucleotidase: yfkN_1 (BcellWH2_00693).
- 3'-AMP => Adenosine. 3'-AMP + H2O <=> Adenosine + Orthophosphate (R01562, EC 3.1.3.6). Catalysed by 2',3'-cyclic-nucleotide 2'-phosphodiesterase / 3'-nucleotidase: yfkN_1; 5'/3'-nucleotidase: surE.
- 2',3'-Cyclic GMP => Guanosine 3'-phosphate. 2',3'-Cyclic GMP + H2O <=> Guanosine 3'-phosphate (R05135, EC 3.1.4.16). Catalysed by 2',3'-cyclic-nucleotide 2'-phosphodiesterase / 3'-nucleotidase: yfkN_1.
- Guanosine 3'-phosphate => Guanosine. Guanosine 3'-phosphate + H2O <=> Guanosine + Orthophosphate (R02148, EC 3.1.3.6). Catalysed by 2',3'-cyclic-nucleotide 2'-phosphodiesterase / 3'-nucleotidase: yfkN_1; 5'/3'-nucleotidase: surE.
- Sulfate => Adenylyl sulfate. ATP + Sulfate <=> Diphosphate + Adenylyl sulfate (R00529, EC 2.7.7.4). Catalysed by sulfate adenylyltransferase subunit 1: cysN (BcellWH2_00895); sulfate adenylyltransferase subunit 2: cysD (BcellWH2_00896).
- Adenylyl sulfate => 3'-Phosphoadenylyl sulfate. ATP + Adenylyl sulfate <=> ADP + 3'-Phosphoadenylyl sulfate (R00509, EC 2.7.1.25). Catalysed by adenylylsulfate kinase: cysC (BcellWH2_00897).
- Adenylyl sulfate => P1,P4-Bis(5'-adenosyl)tetraphosphate. Adenylyl sulfate + ATP <=> Sulfate + P1,P4-Bis(5'-adenosyl)tetraphosphate (R01618, EC 2.7.7.53). Catalysed by ATP adenylyltransferase: BcellWH2_04628.

This pathway is Purine metabolism - Bacteroides cellulosilyticus.
KEGG pathway bcel00230
Class: Metabolism > Nucleotide metabolism

[Modules complete in this genome]
- Adenine ribonucleotide biosynthesis, IMP => ADP,ATP (M00049)
- Guanine ribonucleotide biosynthesis, IMP => GDP,GTP (M00050)
- Deoxyribonucleotide biosynthesis, ADP/GDP/CDP/UDP => dATP/dGTP/dCTP/dUTP (M00053)
- PRPP biosynthesis, ribose-5P => PRPP (M00005)
